Bacterial secretion system - Candidatus Nucleicultrix amoebiphila
KEGG pathway naf03070
Organism: Candidatus Nucleicultrix amoebiphila (Prokaryotes > Bacteria > Alphaproteobacteria > Nucleicultrix)
Projected from a reference pathway through KEGG orthologs, so not all of it need apply to this organism.
Class: Environmental Information Processing > Membrane transport

## Genes
  GQ61_04475: hypothetical protein [K12340]
  GQ61_04550: preprotein translocase subunit SecD [K03072]
  GQ61_08475: preprotein translocase subunit SecE [K03073]
  GQ61_08640: preprotein translocase subunit SecY [K03076]
  GQ61_04545: hypothetical protein [K03210]
  GQ61_07855: hypothetical protein [K03217]
  GQ61_03970: preprotein translocase subunit SecA [K03070; EC 7.4.2.8]
  GQ61_02860: cell division protein FtsY [K03110]
  GQ61_02830: RNA-binding protein [K03106; EC 3.6.5.4]
  GQ61_04525: preprotein translocase subunit TatC [K03118]
  GQ61_07685: hypothetical protein [K11891]
